Organism: Pasteurella multocida subsp. multocida str. Pm70. Proteins placed by automatic annotation (unreviewed entries).

Sub-pathway: menaquinol from 1,4-dihydroxy-2-naphthoate
Step 1 of 2: 1,4-dihydroxy-2-naphthoate polyprenyltransferase (EC 2.5.1.74). Genes: menA (PM1169, Q9CLP8)
  an all-trans-polyprenyl diphosphate + 1,4-dihydroxy-2-naphthoate + H(+) = a 2-demethylmenaquinol + CO2 + diphosphate [RHEA:26478]

Not placed at a step:
Member: 2-succinyl-6-hydroxy-2,4-cyclohexadiene-1-carboxylate synthase (EC 4.2.99.20). Genes: menH (PM0055, Q9CPI3)
  5-enolpyruvoyl-6-hydroxy-2-succinyl-cyclohex-3-ene-1-carboxylate = (1R,6R)-6-hydroxy-2-succinyl-cyclohexa-2,4-diene-1-carboxylate + pyruvate [RHEA:25597]

Pathway: menaquinone biosynthesis (quinol/quinone metabolism) in Pasteurella multocida subsp. multocida str. Pm70.
